XMP biosynthesis via de novo pathway in Chryseobacterium polytrichastri

Class: Purine metabolism. Proteins placed by automatic annotation (unreviewed entries).

Sub-pathway: XMP from IMP
Step 1 of 1: IMP dehydrogenase (EC 1.1.1.205). Genes: guaB (SAMN05444267_104629, A0A1M7II25)
  IMP + NAD(+) + H2O = XMP + NADH + H(+) [RHEA:11708]
